EMBL GEMs Scytonema tolypothrichoides VB 61278: Transport, Outer Membrane
Organism: Scytonema tolypothrichoides VB 61278
12 reactions and 2 genes.
The model file names no subsystems; reactions are grouped by the subsystem or pathway that their identifiers have in BiGG, VMH, KEGG or MetaCyc, so a group may be only a fragment of its pathway.

1. Ketogluconate transport via diffusion  extracellular to periplasm
   2-Dehydro-D-gluconate [extracellular space] <-> 2-Dehydro-D-gluconate [periplasm]

2. 3-methylbutanoic acid transport via diffusion (extracellular to periplasm)
   3-Methylbutanoic acid [extracellular space] <-> 3-Methylbutanoic acid [periplasm]
   Genes: WP_048867715.1

3. 4-Hydroxybenzoate transport (extracellular)
   4-Hydroxybenzoate [extracellular space] <-> 4-Hydroxybenzoate [periplasm]
   Genes: WP_048867715.1

4. Arsenate transporter (extracellular to periplasm)
   Arsenate [extracellular space] <-> Arsenate [periplasm]
   Genes: WP_048867715.1

5. Fatty acid (dodecanoate) transport via facilitated irreversible diffusion (extracellular to periplasm)
   Dodecanoate (n-C12:0) [extracellular space] -> Dodecanoate (n-C12:0) [periplasm]

6. Bicarbonate transport via diffusion (extracellular to periplasm)
   Bicarbonate [extracellular space] <-> Bicarbonate [periplasm]

7. 4-hydroxyphenylacetate transport via diffusion (extracellular to periplasm)
   4-Hydroxyphenylacetate [extracellular space] <-> 4-Hydroxyphenylacetate [periplasm]
   Genes: WP_048870093.1

8. Isobutyrate transport via diffusion (extracellular to periplasm)
   Isobutyrate [extracellular space] <-> Isobutyrate [periplasm]
   Genes: WP_048867715.1

9. Nitrogen exchange, diffusion (extra-organism to periplasm)
   Nitrogen [extracellular space] <-> Nitrogen [periplasm]
   Genes: WP_048867715.1

10. Oxalate:Formate antiporter (extracellular to periplasm)
   Oxalate [extracellular space] <-> Oxalate [periplasm]
   Genes: WP_048867715.1

11. Salmochelin S4 Fe III transport via ton system extracellular
   H+ [periplasm] + Salmochelin-S4-Fe-III [extracellular space] -> H+ [cytosol] + Salmochelin-S4-Fe-III [periplasm]

12. Toluene  outer membrane porin transport
   Toluene [extracellular space] <-> Toluene [periplasm]
   Genes: WP_048867715.1

Genes: WP_048867715.1, WP_048870093.1